MapMan bin: Plant reproduction > fertilization > pollen tube guidance > regulatory protein (MLO)
Species: Chenopodium quinoa
Database: MapMan bin assignment (MapMan store resource 546)
Identifier: 28.3.1.2
Parent bin: Plant reproduction > fertilization > pollen tube guidance

Genes assigned to this bin (1):
- aur62003730-ra
